Isopentenyl diphosphate biosynthesis via DXP pathway in Orenia metallireducens

Class: Isoprenoid biosynthesis. Proteins placed by automatic annotation (unreviewed entries).

Sub-pathway: isopentenyl diphosphate from 1-deoxy-D-xylulose 5-phosphate
Step 1 of 6: 1-deoxy-D-xylulose-5-phosphate reductoisomerase (EC 1.1.1.267). Genes: dxr (U472_06480, A0A1C0AA38), dxr (SAMN06265827_102163, A0A285FQL9)
  2-C-methyl-D-erythritol 4-phosphate + NADP(+) = 1-deoxy-D-xylulose 5-phosphate + NADPH + H(+) [RHEA:13717]
Step 2 of 6: 2-C-methyl-D-erythritol 4-phosphate cytidylyltransferase (EC 2.7.7.60). Genes: ispD (U472_04755, A0A1C0ABX0), ispD (SAMN06265827_115111, A0A285H8S5)
  2-C-methyl-D-erythritol 4-phosphate + CTP + H(+) = 4-CDP-2-C-methyl-D-erythritol + diphosphate [RHEA:13429]
Step 3 of 6: 4-(cytidine 5'-diphospho)-2-C-methyl-D-erythritol kinase (EC 2.7.1.148). Genes: ispE (U472_15680, A0A1C0A6M1), ispE (SAMN06265827_11278, A0A285H065)
  4-CDP-2-C-methyl-D-erythritol + ATP = 4-CDP-2-C-methyl-D-erythritol 2-phosphate + ADP + H(+) [RHEA:18437]
Step 4 of 6: 2-C-methyl-D-erythritol 2,4-cyclodiphosphate synthase (EC 4.6.1.12). Genes: ispF (U472_04750, A0A1C0ABW9), ispF (SAMN06265827_115110, A0A285H8K5)
  4-CDP-2-C-methyl-D-erythritol 2-phosphate = 2-C-methyl-D-erythritol 2,4-cyclic diphosphate + CMP [RHEA:23864]
Step 5 of 6: (E)-4-hydroxy-3-methylbut-2-enyl-diphosphate synthase (flavodoxin) (EC 1.17.7.3). Genes: ispG (U472_06500, A0A1C0A9Z8), ispG (SAMN06265827_102159, A0A285FMA3)
  (2E)-4-hydroxy-3-methylbut-2-enyl diphosphate + oxidized [flavodoxin] + H2O + 2 H(+) = 2-C-methyl-D-erythritol 2,4-cyclic diphosphate + reduced [flavodoxin] [RHEA:43604]
Step 6 of 6: 4-hydroxy-3-methylbut-2-enyl diphosphate reductase (EC 1.17.7.4). Genes: ispH (U472_09095, A0A1C0A7G9)
  isopentenyl diphosphate + 2 oxidized [2Fe-2S]-[ferredoxin] + H2O = (2E)-4-hydroxy-3-methylbut-2-enyl diphosphate + 2 reduced [2Fe-2S]-[ferredoxin] + 2 H(+) [RHEA:24488]
  dimethylallyl diphosphate + 2 oxidized [2Fe-2S]-[ferredoxin] + H2O = (2E)-4-hydroxy-3-methylbut-2-enyl diphosphate + 2 reduced [2Fe-2S]-[ferredoxin] + 2 H(+) [RHEA:24825]
Step 6 of 6: 4-hydroxy-3-methylbut-2-enyl diphosphate reductase (EC 1.17.7.4). Genes: ispH (SAMN06265827_10995, A0A285GPB3)
  dimethylallyl diphosphate + 2 oxidized [2Fe-2S]-[ferredoxin] + H2O = (2E)-4-hydroxy-3-methylbut-2-enyl diphosphate + 2 reduced [2Fe-2S]-[ferredoxin] + 2 H(+) [RHEA:24825]
  isopentenyl diphosphate + 2 oxidized [2Fe-2S]-[ferredoxin] + H2O = (2E)-4-hydroxy-3-methylbut-2-enyl diphosphate + 2 reduced [2Fe-2S]-[ferredoxin] + 2 H(+) [RHEA:24488]
